Serine biosynthesis in Paremcibacter congregatus ZYLT

Genome GCF_006385135.1 (Alphaproteobacteria); 4 of 4 orthologous groups present.

- SerA, Phosphoglycerate dehydrogenase (COG0111; EC 1.1.1.95): FIV45_RS04730 (WP_099471249.1, 525 aa), FIV45_RS07685 (WP_099471784.1, 307 aa)
  (2R)-3-phosphoglycerate + NAD(+) = 3-phosphooxypyruvate + NADH + H(+)
- SerC, Phosphoserine aminotransferase (COG1932; EC 2.6.1.52): FIV45_RS04725 (WP_099471248.1, 385 aa)
  (1) O-phospho-L-serine + 2-oxoglutarate = 3-phosphooxypyruvate + L-glutamate. (2) 4-(phosphooxy)-L-threonine + 2-oxoglutarate = (R)-3-hydroxy-2-oxo-4-phosphooxybutanoate + L-glutamate
- SerB, Phosphoserine phosphatase (COG0560; EC 3.1.3.3): FIV45_RS01650 (WP_099472522.1, 295 aa)
  (1) O-phospho-L-serine + H2O = L-serine + phosphate. (2) O-phospho-D-serine + H2O = D-serine + phosphate
- GlyA, Glycine/serine hydroxymethyltransferase (COG0112; EC 2.1.2.1): FIV45_RS09000 (WP_133118617.1, 421 aa)
  (6R)-5,10-methylene-5,6,7,8-tetrahydrofolate + glycine + H2O = (6S)-5,6,7,8-tetrahydrofolate + L-serine
